One subsystem of AGORA2 Clostridium beijerinckii G117, a genome-scale metabolic model of Clostridium beijerinckii G117, version 2.01: 5 reactions and 7 genes.

1. 4 hydroxybenzoate carboxy lyase phenol forming
   4-hydroxybenzoate + proton <-> Carbon dioxide + Phenol  (cytosol)
   Genes: WP_026015686.1 or A599_RS0104900
   MetaNetX MNXR7063

2. 4-Nitrophenyl phosphate phosphohydrolase, EC 3.1.3.1, 3.1.3.2, 3.1.3.41
   4-nitrophenyl phosphate(2-) + Water -> proton + hydrogenphosphate + 4-Hydroxynitrobenzene, p-Nitrophenol  (cytosol)
   Genes: KDJ94_RS15730 or WP_017210450.1
   MetaNetX MNXR6332

3. Acylamide aminohydrolase, EC 3.5.1.4
   Benzamide + Water -> benzoate + Ammonium  (cytosol)
   Genes: A599_RS0120250
   MetaNetX MNXR93869

4. Dihydrophloroglucinol hydrolase
   Dihydrophloroglucinol + Water <-> 3-Hydroxy-5-oxohexanoate + proton  (cytosol)
   Genes: A599_RS0103485

5. Mandelonitrile benzaldehyde-lyase
   Benzaldehyde cyanohydrin <-> Benzaldehyde + hydrogen cyanide  (cytosol)
   Genes: KDJ94_RS02665

Genes: WP_026015686.1, A599_RS0104900, KDJ94_RS15730, WP_017210450.1, A599_RS0120250, A599_RS0103485, KDJ94_RS02665

Subsystem: Aminobenzoate degradation